A KEGG organism pathway
Organism: Ips typographus (European spruce bark beetle)
The steps and any description are KEGG's general ones. This genome's genes are matched to them by orthology.
Only part of this genome's gene assignments is listed here.

Reactions:
- 6-Hydroxyhexanoic acid => Adipate semialdehyde. 6-Hydroxyhexanoic acid + NADP+ <=> Adipate semialdehyde + NADPH + H+ (R05231, EC 1.1.1.2). Catalysed by alcohol dehydrogenase (NADP+): 145729123.

Name of this pathway: Caprolactam degradation - Ips typographus (European spruce bark beetle)
KEGG pathway ity00930
Class: Metabolism > Xenobiotics biodegradation and metabolism
